DTDP-L-rhamnose biosynthesis in Enteroscipio rubneri

Class: Carbohydrate biosynthesis. Proteins placed by automatic annotation (unreviewed entries).

Member: dTDP-4-dehydrorhamnose 3,5-epimerase (EC 5.1.3.13). Genes: rfbC (C2L71_10420, A0A2K2U9D1)
  dTDP-4-dehydro-6-deoxy-alpha-D-glucose = dTDP-4-dehydro-beta-L-rhamnose [RHEA:16969]
Other members. Genes: rfbD (C2L71_10410, A0A2K2U9J2)
